KBase model GCF_000224475.1: genome-scale metabolic model of halophilic archaeon DL31

The model has 878 reactions, 860 metabolites and 562 genes. Metabolites by compartment: cytosol 795, extracellular space 65.
The model file names no subsystems; reactions are grouped by the subsystem or pathway that their identifiers have in BiGG, VMH, KEGG or MetaCyc, so a group may be only a fragment of its pathway.

Subsystems (reactions, genes):
- Reactions with no subsystem: 156, 92
- Exchange and demand reactions: 66, 0
- Pyrimidine metabolism: 47, 33
- Transport: 46, 70
- Purine metabolism: 40, 30
- Glycerophospholipid metabolism: 26, 3
- Porphyrin and chlorophyll metabolism: 22, 15
- Fatty acid elongation: 19, 11
- Glycine, serine and threonine metabolism: 19, 33
- Valine, leucine and isoleucine degradation: 18, 17
- Phenylalanine, tyrosine and tryptophan biosynthesis: 18, 15
- Glycolysis / Gluconeogenesis: 18, 25
- Lipopolysaccharide biosynthesis: 18, 0
- Transport, Inner Membrane: 16, 46
- Arginine and proline metabolism: 15, 23
- Ubiquinone and other terpenoid-quinone biosynthesis: 14, 14
- Pentose phosphate pathway: 14, 11
- Alanine, aspartate and glutamate metabolism: 14, 24
- Fatty acid biosynthesis: 13, 10
- Folate biosynthesis: 12, 7
- Cysteine and methionine metabolism: 12, 12
- Pantothenate and CoA biosynthesis: 11, 5
- Histidine metabolism: 11, 12
- Amino sugar and nucleotide sugar metabolism: 11, 16
- Nicotinate and nicotinamide metabolism: 11, 7
- Terpenoid backbone biosynthesis: 10, 6
- Lipopolysaccharide Biosynthesis / Recycling: 10, 0
- Pyruvate metabolism: 9, 12
- Citrate cycle (TCA cycle): 9, 7
- Riboflavin metabolism: 9, 4
- Valine, leucine and isoleucine biosynthesis: 8, 6
- Inorganic Ion Transport and Metabolism: 7, 15
- Lysine biosynthesis: 7, 3
- Streptomycin biosynthesis: 6, 9
- Oxidative Phosphorylation: 6, 8
- Thiamine metabolism: 5, 2
- Fatty Acid Degradation: 5, 15
- beta-Alanine metabolism: 5, 9
- Peptidoglycan biosynthesis: 5, 1
- Glycerolipid metabolism: 4, 13
- Methane metabolism: 4, 4
- One carbon pool by folate: 4, 1
- Glyoxylate and dicarboxylate metabolism: 4, 6
- Carotenoid biosynthesis: 3, 1
- Nitrogen metabolism: 3, 2
- L-lysine biosynthesis V: 3, 3
- Citric Acid Cycle: 3, 4
- Propanoate metabolism: 3, 2
- Cofactor and Prosthetic Group Biosynthesis: 3, 2
- D-Glutamine and D-glutamate metabolism: 3, 0
- Tyrosine metabolism: 2, 1
- Tryptophan metabolism: 2, 2
- Inositol phosphate metabolism: 2, 2
- Synthesis and degradation of ketone bodies: 2, 3
- superpathway of chorismate metabolism: 2, 1
- Lysine degradation: 2, 6
- Glutathione metabolism: 2, 4
- Fructose and mannose metabolism: 2, 4
- Phenylalanine metabolism: 2, 4
- aerobic respiration I (cytochrome c): 2, 5
- Vitamin B6 metabolism: 2, 8
- Transport, extracellular: 2, 1
- long-chain fatty acid activation: 2, 2
- Valine, leucine, and isoleucine metabolism: 2, 3
- Fatty acid synthesis: 2, 0
- Lipid A-core biosynthesis (E. coli K-12): 2, 0
- Benzoate degradation: 1, 2
- Cysteine Metabolism: 1, 1
- (aminomethyl)phosphonate degradation: 1, 1
- Methionine Metabolism: 1, 1
- Transport, Vacuolar: 1, 0
- Purine and Pyrimidine Biosynthesis: 1, 1
- Cyanoamino acid metabolism: 1, 1
- Peptidoglycan Metabolism: 1, 1
- Lipoic acid metabolism: 1, 2
- superoxide radicals degradation: 1, 1
- choline-O-sulfate degradation: 1, 4
- TCA cycle VII (acetate-producers): 1, 1
- Alternate Carbon Metabolism: 1, 1
- Galactose metabolism: 1, 7
- Oxidoreduction of electron transfer metabolites: 1, 11
- rubber biosynthesis: 1, 1
- Lipids: 1, 4
- heterolactic fermentation: 1, 1
- Butanoate metabolism: 1, 2
- superpathway of methylglyoxal degradation: 1, 1
- acetoin degradation: 1, 2
- pyruvate fermentation to hexanol (engineered): 1, 4
- Methionine and cysteine metabolism: 1, 1
- Central Metabolism: 1, 4
- Carbon fixation pathways in prokaryotes: 1, 3
- Pentose and glucuronate interconversions: 1, 1
- Channel-type facilitator: 1, 5
- Nucleotide Metabolism: 1, 1
- superpathway of histidine, purine, and pyrimidine biosynthesis: 1, 1
- Fatty acid activation: 1, 2
- Carbon fixation in photosynthetic organisms: 1, 0
- Alanine and Aspartate Metabolism: 1, 0
- superpathway of (Kdo)2-lipid A biosynthesis: 1, 0
- superpathway of purine nucleotides de novo biosynthesis II: 1, 0
- Fatty Acid Metabolism: 1, 0
- L-lysine biosynthesis I: 1, 0
- superpathway of phospholipid biosynthesis I (bacteria): 1, 0
- Toluene degradation: 1, 0
- Teichoic acid biosynthesis: 1, 0
- Threonine and Lysine Metabolism: 1, 0
- D-Alanine metabolism: 1, 0

Biomass reaction GramNegativeBiomass auto biomass: 35.5403 H2O + 40.1102 ATP + 0.00309647 NAD + 0.00309647 NADP + 0.00309647 CoA + 0.00309647 FAD + 0.00309647 Pyridoxal phosphate + 0.00309647 S-Adenosyl-L-methionine + 0.219088 L-Glutamate + 0.00309647 Heme + 0.00309647 Mn2+ + 0.50987 Glycine + 0.00309647 Zn2+ + 0.427934 L-Alanine + 0.135407 GTP + 0.285438 L-Lysine + 0.200831 L-Aspartate + 0.00309647 GSH + 0.00309647 Sulfate + 0.246697 L-Arginine + 0.0841036 CTP + 0.219088 L-Glutamine + 0.179456 L-Serine + 0.00309647 TPP + 0.00309647 Cu2+ + 0.127801 L-Methionine + 0.0908319 UTP + 0.00309647 Ca2+ + 0.0472019 L-Tryptophan + 0.154519 L-Phenylalanine + 0.120677 L-Tyrosine + 0.0761465 L-Cysteine + 0.00309647 Tetrahydrofolate + 0.00309647 Cl- + 0.375389 L-Leucine + 0.012046 dATP + 0.00309647 Putrescine + 0.0792636 L-Histidine + 0.184355 L-Proline + 0.200831 L-Asparagine + 0.00309647 Co2+ + 0.352233 L-Valine + 0.211073 L-Threonine + 0.00309647 Calomide + 0.00309647 10-Formyltetrahydrofolate + 0.00309647 K+ + 0.00309647 Riboflavin + 0.0199912 dGTP + 0.00309647 Mg + 0.00309647 Spermidine + 0.241799 L-Isoleucine + 0.00309647 5-Methyltetrahydrofolate + 0.0199912 dCTP + 0.012046 TTP + 0.00309647 Siroheme + 0.0250106 Bactoprenyl diphosphate + 0.00309647 Fe2+ + 0.00309647 fe3 + 0.00309647 ACP + 0.00309647 2-Demethylmenaquinone 8 + 0.0250106 core oligosaccharide lipid A + 0.00309647 Menaquinone 8 + 0.010648 phosphatidylethanolamine dioctadecanoyl + 0.010648 Phosphatidylglycerol dioctadecanoyl + 0.00309647 Ubiquinone-8 + 0.0250106 Peptidoglycan polymer (n subunits) + 0.010648 Diisoheptadecanoylphosphatidylethanolamine + 0.010648 Dianteisoheptadecanoylphosphatidylethanolamine + 0.010648 Diisoheptadecanoylphosphatidylglycerol + 0.010648 Dianteisoheptadecanoylphosphatidylglycerol + 0.010648 Stearoylcardiolipin (B. subtilis) + 0.010648 Isoheptadecanoylcardiolipin (B. subtilis) + 0.010648 Anteisoheptadecanoylcardiolipin (B. subtilis) + Protein biosynthesis + DNA replication + RNA transcription => 40 ADP + 39.9969 Phosphate + 0.484593 PPi + 40 H+ + 0.00309647 Dimethylbenzimidazole + 0.00309647 Cobinamide + Biomass + 0.00309647 apo-ACP + 0.0250106 Peptidoglycan polymer (n-1 subunits)